Protein lipoylation via endogenous pathway in Streptomyces parvus

Class: Protein modification. Proteins placed by automatic annotation (unreviewed entries).

Sub-pathway: protein N(6)-(lipoyl)lysine from octanoyl-[acyl-carrier-protein]
Step 1 of 2: lipoyl(octanoyl) transferase (EC 2.3.1.181). Genes: lipB (FY004_01400, A0A5D4JRZ6)
  octanoyl-[ACP] + L-lysyl-[protein] = N(6)-octanoyl-L-lysyl-[protein] + holo-[ACP] + H(+) [RHEA:17665]
Step 2 of 2: lipoyl synthase (EC 2.8.1.8). Genes: lipA (FY004_01395, A0A5D4JM25)
  [[Fe-S] cluster scaffold protein carrying a second [4Fe-4S](2+) cluster] + N(6)-octanoyl-L-lysyl-[protein] + 2 oxidized [2Fe-2S]-[ferredoxin] + 2 S-adenosyl-L-methionine + 4 H(+) = [[Fe-S] cluster scaffold protein] + N(6)-[(R)-dihydrolipoyl]-L-lysyl-[protein] + 4 Fe(3+) + 2 hydrogen sulfide + 2 5'-deoxyadenosine + 2 L-methionine + 2 reduced [2Fe-2S]-[ferredoxin] [RHEA:16585]
